# Lysine biosynthesis - Ectopseudomonas hydrolytica
KEGG pathway phf00300
Organism: Ectopseudomonas hydrolytica (Prokaryotes > Bacteria > other Gammaproteobacteria > Ectopseudomonas)
Derived from the reference map by orthology, which does not show that the pathway is active here.
Only part of this genome's gene assignments is listed here.
Class: Metabolism > Amino acid metabolism

Lysine biosynthesis, succinyl-DAP pathway, aspartate => lysine (module M00016, complete in this genome)
Step 1: L-Aspartate => 4-Phospho-L-aspartate. Reaction R00480.
Step 2: 4-Phospho-L-aspartate => L-Aspartate 4-semialdehyde. L-Aspartate 4-semialdehyde + Orthophosphate + NADP+ <=> 4-Phospho-L-aspartate + NADPH + H+ (R02291, EC 1.2.1.11). Catalysed by aspartate-semialdehyde dehydrogenase: asd (NLY38_09400).
Step 3: L-Aspartate 4-semialdehyde => (2S,4S)-4-Hydroxy-2,3,4,5-tetrahydrodipicolinate. L-Aspartate 4-semialdehyde + Pyruvate <=> (2S,4S)-4-Hydroxy-2,3,4,5-tetrahydrodipicolinate + H2O (R10147, EC 4.3.3.7). Catalysed by 4-hydroxy-tetrahydrodipicolinate synthase: dapA (NLY38_16835).
Step 4: (2S,4S)-4-Hydroxy-2,3,4,5-tetrahydrodipicolinate => 2,3,4,5-Tetrahydrodipicolinate. 2,3,4,5-Tetrahydrodipicolinate + NAD+ + H2O <=> (2S,4S)-4-Hydroxy-2,3,4,5-tetrahydrodipicolinate + NADH + H+ (R04198, EC 1.17.1.8). Catalysed by 4-hydroxy-tetrahydrodipicolinate reductase: dapB (NLY38_20580). Alternatively: 2,3,4,5-Tetrahydrodipicolinate + NADP+ + H2O <=> (2S,4S)-4-Hydroxy-2,3,4,5-tetrahydrodipicolinate + NADPH + H+ (R04199, EC 1.17.1.8). Catalysed by 4-hydroxy-tetrahydrodipicolinate reductase: dapB.
Step 5: 2,3,4,5-Tetrahydrodipicolinate => N-Succinyl-2-L-amino-6-oxoheptanedioate. Succinyl-CoA + 2,3,4,5-Tetrahydrodipicolinate + H2O <=> CoA + N-Succinyl-2-L-amino-6-oxoheptanedioate (R04365, EC 2.3.1.117). Catalysed by 2,3,4,5-tetrahydropyridine-2,6-dicarboxylate N-succinyltransferase: dapD (NLY38_07395).
Step 6: N-Succinyl-2-L-amino-6-oxoheptanedioate <=> N-Succinyl-LL-2,6-diaminoheptanedioate. N-Succinyl-LL-2,6-diaminoheptanedioate + 2-Oxoglutarate <=> N-Succinyl-2-L-amino-6-oxoheptanedioate + L-Glutamate (R04475, EC 2.6.1.17). Catalysed by N-succinyldiaminopimelate aminotransferase: dapC (NLY38_07410).
Step 7: N-Succinyl-LL-2,6-diaminoheptanedioate => LL-2,6-Diaminoheptanedioate. N-Succinyl-LL-2,6-diaminoheptanedioate + H2O <=> Succinate + LL-2,6-Diaminoheptanedioate (R02734, EC 3.5.1.18). Catalysed by succinyl-diaminopimelate desuccinylase: dapE (NLY38_07360).
Step 8: LL-2,6-Diaminoheptanedioate <=> meso-2,6-Diaminoheptanedioate (R02735, EC 5.1.1.7). Catalysed by diaminopimelate epimerase: dapF (NLY38_01380).
Step 9: meso-2,6-Diaminoheptanedioate => L-Lysine. meso-2,6-Diaminoheptanedioate <=> L-Lysine + CO2 (R00451, EC 4.1.1.20). Catalysed by diaminopimelate decarboxylase: lysA (NLY38_01385).

Modules complete in this genome
  Lysine biosynthesis, succinyl-DAP pathway, aspartate => lysine (M00016)
